L-proline biosynthesis in Sphingomonas kyeonggiensis

Class: Amino-acid biosynthesis. Proteins placed by automatic annotation (unreviewed entries).

Sub-pathway: L-glutamate 5-semialdehyde from L-glutamate
Step 1 of 2: glutamate 5-kinase (EC 2.7.2.11). Genes: proB (GGR46_004788, A0A7W6NZA5), proB (HNP52_004529, A0A7W7NUX9)
  L-glutamate + ATP = L-glutamyl 5-phosphate + ADP [RHEA:14877]
Step 2 of 2: glutamate-5-semialdehyde dehydrogenase (EC 1.2.1.41). Genes: proA (GGR46_003153, A0A7W6JU87), proA (HNP52_001134, A0A7W7NQR3)
  L-glutamate 5-semialdehyde + phosphate + NADP(+) = L-glutamyl 5-phosphate + NADPH + H(+) [RHEA:19541]

Sub-pathway: L-proline from L-glutamate 5-semialdehyde
Step 1 of 1: pyrroline-5-carboxylate reductase (EC 1.5.1.2). Genes: proC (HNP52_003476, A0A7W7K3K2)
  L-proline + NAD(+) = (S)-1-pyrroline-5-carboxylate + NADH + 2 H(+) [RHEA:14105]
  L-proline + NADP(+) = (S)-1-pyrroline-5-carboxylate + NADPH + 2 H(+) [RHEA:14109]
Step 1 of 1: pyrroline-5-carboxylate reductase (EC 1.5.1.2). Genes: proC (GGR46_002177, A0A7W6JS63)
  L-proline + NADP(+) = (S)-1-pyrroline-5-carboxylate + NADPH + 2 H(+) [RHEA:14109]
  L-proline + NAD(+) = (S)-1-pyrroline-5-carboxylate + NADH + 2 H(+) [RHEA:14105]
